One subsystem of EMBL GEMs Devosia epidermidihirudinis E84, a genome-scale metabolic model of Devosia epidermidihirudinis E84: 3 reactions and 4 genes.
The model file names no subsystems; reactions are grouped by the subsystem or pathway that their identifiers have in BiGG, VMH, KEGG or MetaCyc, so a group may be only a fragment of its pathway.

reaction | equation | compartment | EC | gene rule | PMID
Pyruvate carboxylase | ATP + Bicarbonate + Pyruvate => ADP + H+ + Oxaloacetate + Phosphate | cytosol | 6.4.1.1 | WP_046140781.1 | -
Pyruvate dehydrogenase (dihydrolipoamide dehydrogenase) reversible | NAD+ + Dihydrolipoamide => H+ + NADH + Lipoamide | cytosol | 1.8.1.4 | WP_046140910.1 or WP_082092625.1 | -
Oxoglutarate dehydrogenase (lipoamide) | 2-Oxoglutarate + H+ + Lipoamide <=> CO2 + S Succinyldihydrolipoamide | cytosol | 1.2.4.2 | WP_046140907.1 | -

Genes: WP_046140907.1, WP_046140781.1, WP_046140910.1, WP_082092625.1

Subsystem: TCA cycle